Organism: Microcystis aeruginosa NIES-843. Proteins placed by automatic annotation (unreviewed entries).

Sub-pathway: L-leucine from 3-methyl-2-oxobutanoate
Step 2 of 4: 3-isopropylmalate dehydratase (EC 4.2.1.33). Genes: leuD (MAE_36900, B0JNT2)
  (2R,3S)-3-isopropylmalate = (2S)-2-isopropylmalate [RHEA:32287]
Step 3 of 4: 3-isopropylmalate dehydrogenase (EC 1.1.1.85). Genes: leuB (MAE_00210, B0JFP8)
  (2R,3S)-3-isopropylmalate + NAD(+) = 4-methyl-2-oxopentanoate + CO2 + NADH [RHEA:32271]
Step 4 of 4: branched-chain-amino-acid transaminase (EC 2.6.1.42). Genes: ilvE (MAE_39110, B0JQ09)
  L-leucine + 2-oxoglutarate = 4-methyl-2-oxopentanoate + L-glutamate [RHEA:18321]
  L-isoleucine + 2-oxoglutarate = (S)-3-methyl-2-oxopentanoate + L-glutamate [RHEA:24801]
  L-valine + 2-oxoglutarate = 3-methyl-2-oxobutanoate + L-glutamate [RHEA:24813]

Pathway: L-leucine biosynthesis (amino-acid biosynthesis) in Microcystis aeruginosa NIES-843.
